Organism: Microbacterium oxydans. Proteins placed by automatic annotation (unreviewed entries).

Sub-pathway: L-threonine from L-aspartate
Step 1 of 5: aspartate kinase (EC 2.7.2.4). Genes: ask (RS83_02122, A0A0F0L7H9)
  L-aspartate + ATP = 4-phospho-L-aspartate + ADP [RHEA:23776]
Step 2 of 5: aspartate-semialdehyde dehydrogenase (EC 1.2.1.11). Genes: asd (RS83_02123, A0A0F0L8M1)
  L-aspartate 4-semialdehyde + phosphate + NADP(+) = 4-phospho-L-aspartate + NADPH + H(+) [RHEA:24284]
Step 3 of 5: homoserine dehydrogenase (EC 1.1.1.3). Genes: hom_2 (RS83_03349, A0A0F0L6G9), hom_1 (RS83_00129, A0A0F0LJQ8)
  L-homoserine + NAD(+) = L-aspartate 4-semialdehyde + NADH + H(+) [RHEA:15757]
  L-homoserine + NADP(+) = L-aspartate 4-semialdehyde + NADPH + H(+) [RHEA:15761]
Step 4 of 5: homoserine kinase (EC 2.7.1.39). Genes: thrB_2 (RS83_03348, A0A0F0L561)
  L-homoserine + ATP = O-phospho-L-homoserine + ADP + H(+) [RHEA:13985]

Pathway: L-threonine biosynthesis (amino-acid biosynthesis) in Microbacterium oxydans.
